# Fatty acid elongation - Pseudopodoces humilis (Tibetan ground-tit)
KEGG pathway phi00062
Organism: Pseudopodoces humilis (Tibetan ground-tit) (Eukaryotes > Animals > Birds > Passeriformes)
Projected from a reference pathway through KEGG orthologs, so not all of it need apply to this organism.
Class: Metabolism > Lipid metabolism

Fatty acid elongation in mitochondria (module M00085, complete in this genome)
Step 1: Acyl-CoA + Acetyl-CoA => 3-Oxoacyl-CoA. Acyl-CoA + Acetyl-CoA <=> CoA + 3-Oxoacyl-CoA (R00391, EC 2.3.1.16). Catalysed by acetyl-CoA acyltransferase 2: ACAA2 (102099098); acetyl-CoA acyltransferase: HADHB (102103886).
Step 2: 3-Oxoacyl-CoA <=> (3S)-3-Hydroxyacyl-CoA. (3S)-3-Hydroxyacyl-CoA + NAD+ <=> 3-Oxoacyl-CoA + NADH + H+ (R01778, EC 1.1.1.211, 1.1.1.35). Catalysed by 3-hydroxyacyl-CoA dehydrogenase: HADH (102109282); enoyl-CoA hydratase / long-chain 3-hydroxyacyl-CoA dehydrogenase: HADHA (102103703).
Step 3: (3S)-3-Hydroxyacyl-CoA <=> trans-2,3-Dehydroacyl-CoA. (3S)-3-Hydroxyacyl-CoA <=> trans-2,3-Dehydroacyl-CoA + H2O (R02685, EC 4.2.1.17). Catalysed by enoyl-CoA hydratase: ECHS1 (102107261); enoyl-CoA hydratase / long-chain 3-hydroxyacyl-CoA dehydrogenase: HADHA.
Step 4: trans-2,3-Dehydroacyl-CoA => Acyl-CoA. Acyl-CoA + NADP+ <=> trans-2,3-Dehydroacyl-CoA + NADPH + H+ (R07162, EC 1.3.1.38). Catalysed by mitochondrial enoyl-[acyl-carrier protein] reductase / trans-2-enoyl-CoA reductase: MECR (102104482).
Step 5: From the substrate of step 1: Butanoyl-CoA + Acetyl-CoA => 3-Oxohexanoyl-CoA. Acetyl-CoA + Butanoyl-CoA <=> CoA + 3-Oxohexanoyl-CoA (R01177, EC 2.3.1.16). Catalysed by acetyl-CoA acyltransferase 2: ACAA2; acetyl-CoA acyltransferase: HADHB.
Step 6: 3-Oxohexanoyl-CoA <=> (S)-Hydroxyhexanoyl-CoA. (S)-Hydroxyhexanoyl-CoA + NAD+ <=> 3-Oxohexanoyl-CoA + NADH + H+ (R04748, EC 1.1.1.211, 1.1.1.35). Catalysed by 3-hydroxyacyl-CoA dehydrogenase: HADH; enoyl-CoA hydratase / long-chain 3-hydroxyacyl-CoA dehydrogenase: HADHA.
Step 7: (S)-Hydroxyhexanoyl-CoA <=> trans-Hex-2-enoyl-CoA. (S)-Hydroxyhexanoyl-CoA <=> trans-Hex-2-enoyl-CoA + H2O (R04749, EC 4.2.1.17). Catalysed by enoyl-CoA hydratase: ECHS1; enoyl-CoA hydratase / long-chain 3-hydroxyacyl-CoA dehydrogenase: HADHA.
Step 8: trans-Hex-2-enoyl-CoA => Hexanoyl-CoA. trans-Hex-2-enoyl-CoA + NADPH + H+ <=> Hexanoyl-CoA + NADP+ (R06985, EC 1.3.1.38). Catalysed by mitochondrial enoyl-[acyl-carrier protein] reductase / trans-2-enoyl-CoA reductase: MECR.
Step 9: Hexanoyl-CoA + Acetyl-CoA => 3-Oxooctanoyl-CoA. Hexanoyl-CoA + Acetyl-CoA <=> CoA + 3-Oxooctanoyl-CoA (R04747, EC 2.3.1.16). Catalysed by acetyl-CoA acyltransferase 2: ACAA2; acetyl-CoA acyltransferase: HADHB.
Step 10: 3-Oxooctanoyl-CoA <=> (S)-3-Hydroxyoctanoyl-CoA. (S)-3-Hydroxyoctanoyl-CoA + NAD+ <=> 3-Oxooctanoyl-CoA + NADH + H+ (R04745, EC 1.1.1.211, 1.1.1.35). Catalysed by 3-hydroxyacyl-CoA dehydrogenase: HADH; enoyl-CoA hydratase / long-chain 3-hydroxyacyl-CoA dehydrogenase: HADHA.
Step 11: (S)-3-Hydroxyoctanoyl-CoA <=> trans-Oct-2-enoyl-CoA. (S)-3-Hydroxyoctanoyl-CoA <=> trans-Oct-2-enoyl-CoA + H2O (R04746, EC 4.2.1.17). Catalysed by enoyl-CoA hydratase: ECHS1; enoyl-CoA hydratase / long-chain 3-hydroxyacyl-CoA dehydrogenase: HADHA.
Step 12: trans-Oct-2-enoyl-CoA => Octanoyl-CoA. Octanoyl-CoA + NADP+ <=> trans-Oct-2-enoyl-CoA + NADPH + H+ (R03776, EC 1.3.1.38). Catalysed by mitochondrial enoyl-[acyl-carrier protein] reductase / trans-2-enoyl-CoA reductase: MECR.
Step 13: Octanoyl-CoA + Acetyl-CoA => 3-Oxodecanoyl-CoA. Octanoyl-CoA + Acetyl-CoA <=> CoA + 3-Oxodecanoyl-CoA (R03778, EC 2.3.1.16). Catalysed by acetyl-CoA acyltransferase 2: ACAA2; acetyl-CoA acyltransferase: HADHB.
Step 14: 3-Oxodecanoyl-CoA <=> (S)-Hydroxydecanoyl-CoA. (S)-Hydroxydecanoyl-CoA + NAD+ <=> 3-Oxodecanoyl-CoA + NADH + H+ (R04743, EC 1.1.1.211, 1.1.1.35). Catalysed by 3-hydroxyacyl-CoA dehydrogenase: HADH; enoyl-CoA hydratase / long-chain 3-hydroxyacyl-CoA dehydrogenase: HADHA.
Step 15: (S)-Hydroxydecanoyl-CoA <=> trans-Dec-2-enoyl-CoA. (S)-Hydroxydecanoyl-CoA <=> trans-Dec-2-enoyl-CoA + H2O (R04744, EC 4.2.1.17). Catalysed by enoyl-CoA hydratase: ECHS1; enoyl-CoA hydratase / long-chain 3-hydroxyacyl-CoA dehydrogenase: HADHA.
Step 16: trans-Dec-2-enoyl-CoA => Decanoyl-CoA. Decanoyl-CoA + NADP+ <=> trans-Dec-2-enoyl-CoA + NADPH + H+ (R04753, EC 1.3.1.38). Catalysed by mitochondrial enoyl-[acyl-carrier protein] reductase / trans-2-enoyl-CoA reductase: MECR.
Step 17: Decanoyl-CoA + Acetyl-CoA => 3-Oxododecanoyl-CoA. Decanoyl-CoA + Acetyl-CoA <=> CoA + 3-Oxododecanoyl-CoA (R04742, EC 2.3.1.16). Catalysed by acetyl-CoA acyltransferase 2: ACAA2; acetyl-CoA acyltransferase: HADHB.
Step 18: 3-Oxododecanoyl-CoA <=> (S)-3-Hydroxydodecanoyl-CoA. (S)-3-Hydroxydodecanoyl-CoA + NAD+ <=> 3-Oxododecanoyl-CoA + NADH + H+ (R04741, EC 1.1.1.211, 1.1.1.35). Catalysed by 3-hydroxyacyl-CoA dehydrogenase: HADH; enoyl-CoA hydratase / long-chain 3-hydroxyacyl-CoA dehydrogenase: HADHA.
Step 19: (S)-3-Hydroxydodecanoyl-CoA <=> 2-trans-Dodecenoyl-CoA. (S)-3-Hydroxydodecanoyl-CoA <=> 2-trans-Dodecenoyl-CoA + H2O (R04170, EC 4.2.1.17). Catalysed by enoyl-CoA hydratase: ECHS1; enoyl-CoA hydratase / long-chain 3-hydroxyacyl-CoA dehydrogenase: HADHA.
Step 20: 2-trans-Dodecenoyl-CoA => Lauroyl-CoA. Lauroyl-CoA + NADP+ <=> 2-trans-Dodecenoyl-CoA + NADPH + H+ (R03856, EC 1.3.1.38). Catalysed by mitochondrial enoyl-[acyl-carrier protein] reductase / trans-2-enoyl-CoA reductase: MECR.
Step 21: Lauroyl-CoA + Acetyl-CoA => 3-Oxotetradecanoyl-CoA. Lauroyl-CoA + Acetyl-CoA <=> CoA + 3-Oxotetradecanoyl-CoA (R03858, EC 2.3.1.16). Catalysed by acetyl-CoA acyltransferase 2: ACAA2; acetyl-CoA acyltransferase: HADHB.
Step 22: 3-Oxotetradecanoyl-CoA <=> (S)-3-Hydroxytetradecanoyl-CoA. (S)-3-Hydroxytetradecanoyl-CoA + NAD+ <=> 3-Oxotetradecanoyl-CoA + NADH (R04739, EC 1.1.1.211, 1.1.1.35). Catalysed by 3-hydroxyacyl-CoA dehydrogenase: HADH; enoyl-CoA hydratase / long-chain 3-hydroxyacyl-CoA dehydrogenase: HADHA.
Step 23: (S)-3-Hydroxytetradecanoyl-CoA <=> trans-Tetradec-2-enoyl-CoA. (S)-3-Hydroxytetradecanoyl-CoA <=> trans-Tetradec-2-enoyl-CoA + H2O (R04740, EC 4.2.1.17). Catalysed by enoyl-CoA hydratase: ECHS1; enoyl-CoA hydratase / long-chain 3-hydroxyacyl-CoA dehydrogenase: HADHA.
Step 24: trans-Tetradec-2-enoyl-CoA => Tetradecanoyl-CoA. Tetradecanoyl-CoA + NADP+ <=> trans-Tetradec-2-enoyl-CoA + NADPH + H+ (R03989, EC 1.3.1.38). Catalysed by mitochondrial enoyl-[acyl-carrier protein] reductase / trans-2-enoyl-CoA reductase: MECR.
Step 25: Tetradecanoyl-CoA + Acetyl-CoA => 3-Oxopalmitoyl-CoA. Tetradecanoyl-CoA + Acetyl-CoA <=> CoA + 3-Oxopalmitoyl-CoA (R03991, EC 2.3.1.16). Catalysed by acetyl-CoA acyltransferase 2: ACAA2; acetyl-CoA acyltransferase: HADHB.
Step 26: 3-Oxopalmitoyl-CoA <=> (S)-3-Hydroxyhexadecanoyl-CoA. (S)-3-Hydroxyhexadecanoyl-CoA + NAD+ <=> 3-Oxopalmitoyl-CoA + NADH + H+ (R04737, EC 1.1.1.211, 1.1.1.35). Catalysed by 3-hydroxyacyl-CoA dehydrogenase: HADH; enoyl-CoA hydratase / long-chain 3-hydroxyacyl-CoA dehydrogenase: HADHA.
Step 27: (S)-3-Hydroxyhexadecanoyl-CoA <=> trans-Hexadec-2-enoyl-CoA. (S)-3-Hydroxyhexadecanoyl-CoA <=> trans-Hexadec-2-enoyl-CoA + H2O (R04738, EC 4.2.1.17). Catalysed by enoyl-CoA hydratase: ECHS1; enoyl-CoA hydratase / long-chain 3-hydroxyacyl-CoA dehydrogenase: HADHA.
Step 28: trans-Hexadec-2-enoyl-CoA => Palmitoyl-CoA. Palmitoyl-CoA + NADP+ <=> trans-Hexadec-2-enoyl-CoA + NADPH + H+ (R01278, EC 1.3.1.38). Catalysed by mitochondrial enoyl-[acyl-carrier protein] reductase / trans-2-enoyl-CoA reductase: MECR.

Further reactions
  Palmitoyl-CoA => Hexadecanoic acid. Palmitoyl-CoA + H2O <=> CoA + Hexadecanoic acid (R01274, EC 3.1.2.2, 3.1.2.22). Catalysed by acyl-coenzyme A thioesterase 1/2/4: 102105483, 102109240, 102109419, 102111259; palmitoyl-protein thioesterase: PPT1 (102113700), PPT2 (102114091); acyl-coenzyme A thioesterase 7: ACOT7 (102114502).
  Malonyl-CoA + Very-long-chain acyl-CoA => Very-long-chain 3-oxoacyl-CoA. Very-long-chain acyl-CoA + Malonyl-CoA <=> Very-long-chain 3-oxoacyl-CoA + CO2 + CoA (R10825, EC 2.3.1.199). Catalysed by elongation of very long chain fatty acids protein 6: ELOVL3 (102109718), ELOVL6 (102111803); elongation of very long chain fatty acids protein 2: ELOVL2 (102106501); elongation of very long chain fatty acids protein 5: ELOVL5 (102104380); elongation of very long chain fatty acids protein 1: ELOVL1 (102103239); elongation of very long chain fatty acids protein 4: 102102223, ELOVL4 (102114272); elongation of very long chain fatty acids protein 7: ELOVL7 (102109506).
  Very-long-chain 3-oxoacyl-CoA => Very-long-chain (3R)-3-hydroxyacyl-CoA. Very-long-chain (3R)-3-hydroxyacyl-CoA + NADP+ <=> Very-long-chain 3-oxoacyl-CoA + NADPH + H+ (R10826, EC 1.1.1.330). Catalysed by 17beta-estradiol 17-dehydrogenase / very-long-chain 3-oxoacyl-CoA reductase: HSD17B12 (102106801).
  Very-long-chain (3R)-3-hydroxyacyl-CoA => Very-long-chain trans-2,3-dehydroacyl-CoA. Very-long-chain (3R)-3-hydroxyacyl-CoA <=> Very-long-chain trans-2,3-dehydroacyl-CoA + H2O (R10827, EC 4.2.1.134). Catalysed by very-long-chain (3R)-3-hydroxyacyl-CoA dehydratase: HACD4 (102104879), HACD2 (102107099), HACD1 (102107704), HACD3 (102108630).
  Very-long-chain trans-2,3-dehydroacyl-CoA => Long-chain acyl-CoA. Very-long-chain acyl-CoA + NADP+ <=> Very-long-chain trans-2,3-dehydroacyl-CoA + NADPH + H+ (R10828, EC 1.3.1.93). Catalysed by very-long-chain enoyl-CoA reductase: TECR (102099600), TECR (106628096).
  Long-chain acyl-CoA => Long-chain fatty acid. Long-chain acyl-CoA + H2O <=> Long-chain fatty acid + CoA (R09450, EC 3.1.2.2). Catalysed by acyl-coenzyme A thioesterase 1/2/4: 102105483, 102109240, 102109419, 102111259; acyl-coenzyme A thioesterase THEM4: THEM4 (102106344); acyl-coenzyme A thioesterase 7: ACOT7; acyl-coenzyme A thioesterase MBLAC2: MBLAC2 (102110735).

Modules complete in this genome
  Fatty acid elongation in endoplasmic reticulum (M00415)
  Fatty acid elongation in mitochondria (M00085)
